# Arginine biosynthesis - Pediococcus pentosaceus ATCC 25745
KEGG pathway ppe00220
Organism: Pediococcus pentosaceus ATCC 25745 (Prokaryotes > Bacteria > Bacilli > Pediococcus)
Projected from a reference pathway through KEGG orthologs, so not all of it need apply to this organism.
Class: Metabolism > Amino acid metabolism

Ornithine-ammonia cycle (module M00978, partly present)
1. Ammonia => L-Glutamine. ATP + L-Glutamate + Ammonia <=> ADP + Orthophosphate + L-Glutamine (R00253, EC 6.3.1.2). Catalysed by glutamine synthetase: PEPE_0739.
2. L-Glutamine => Carbamoyl phosphate. 2 ATP + L-Glutamine + HCO3- + H2O <=> 2 ADP + Orthophosphate + L-Glutamate + Carbamoyl phosphate (R00575, EC 6.3.5.5). Catalysed by carbamoyl-phosphate synthase large subunit: PEPE_0316, PEPE_0944; carbamoyl-phosphate synthase small subunit: PEPE_0315, PEPE_0943.
3. Carbamoyl phosphate => L-Citrulline. Carbamoyl phosphate + L-Ornithine <=> Orthophosphate + L-Citrulline (R01398, EC 2.1.3.3). Catalysed by ornithine carbamoyltransferase: PEPE_1631.
4. L-Citrulline => N-(L-Arginino)succinate. Reaction R01954. No gene is listed for this step.
5. N-(L-Arginino)succinate => L-Arginine. Reaction R01086. No gene is listed for this step.
6. L-Arginine => CO2 + Ammonia. Reaction R13308. No gene is listed for this step.

Further reactions
- Ammonia <=> Carbamoyl phosphate. ATP + Ammonia + HCO3- <=> ADP + Carbamoyl phosphate + H2O (R00150, EC 2.7.2.2). Catalysed by carbamate kinase: PEPE_1630, PEPE_0192.
- L-Arginine <=> L-Citrulline. L-Arginine + H2O <=> L-Citrulline + Ammonia (R00552, EC 3.5.3.6). Catalysed by arginine deiminase: PEPE_1629.
- L-Glutamine => Ammonia. L-Glutamine + H2O <=> L-Glutamate + Ammonia (R00256, EC 3.5.1.2, 6.3.5.5). Catalysed by carbamoyl-phosphate synthase large subunit: PEPE_0316, PEPE_0944; carbamoyl-phosphate synthase small subunit: PEPE_0315, PEPE_0943; phosphoribosylformylglycinamidine synthase subunit PurQ / glutaminase: PEPE_1463.
